S-adenosyl-L-methionine biosynthesis in Thermovenabulum gondwanense

Class: Amino-acid biosynthesis. Proteins placed by automatic annotation (unreviewed entries).

Sub-pathway: S-adenosyl-L-methionine from L-methionine
Step 1 of 1: methionine adenosyltransferase (EC 2.5.1.6). Genes: metK (ATZ99_02910, A0A162MW13)
  L-methionine + ATP + H2O = S-adenosyl-L-methionine + phosphate + diphosphate [RHEA:21080]
